MapMan bin: Lipid metabolism > fatty acid biosynthesis > endoplasmic reticulum-localized fatty acid elongase (FAE) system > fatty acid elongation complex > condensing enzyme activities
Species: Citrus clementina
Database: MapMan bin assignment (PLAZA 5.0)
Identifier: 5.1.6.1.4
Parent bin: Lipid metabolism > fatty acid biosynthesis > endoplasmic reticulum-localized fatty acid elongase (FAE) system > fatty acid elongation complex
Child terms with annotated genes: Lipid metabolism > fatty acid biosynthesis > endoplasmic reticulum-localized fatty acid elongase (FAE) system > fatty acid elongation complex > condensing enzyme activities > 3-ketoacyl-CoA synthase (KCS) (20); Lipid metabolism > fatty acid biosynthesis > endoplasmic reticulum-localized fatty acid elongase (FAE) system > fatty acid elongation complex > condensing enzyme activities > condensing enzyme (ELO) (5)

Lipid metabolism > fatty acid biosynthesis > endoplasmic reticulum-localized fatty acid elongase (FAE) system > fatty acid elongation complex > condensing enzyme activities > 3-ketoacyl-CoA synthase (KCS) (20):
Ciclev10006972m.g, Ciclev10013522m.g, LOC18031595, LOC18032399, LOC18032503, LOC18032665, LOC18033226, LOC18034921, LOC18035484, LOC18038971, LOC18041359, LOC18042036, LOC18042738, LOC18043489, LOC18043707, LOC18048831, LOC18054839, LOC18054947, LOC18055442, LOC18055872

Lipid metabolism > fatty acid biosynthesis > endoplasmic reticulum-localized fatty acid elongase (FAE) system > fatty acid elongation complex > condensing enzyme activities > condensing enzyme (ELO) (5):
- LOC18040629 (elongation of fatty acids protein 3-like)
- LOC18037254 (elongation of fatty acids protein 3-like)
- LOC18042665 (elongation of fatty acids protein 3-like)
- LOC18040630 (elongation of fatty acids protein 3-like)
- Ciclev10003400m.g
